# Viral life cycle - HIV-1 - Acinetobacter larvae
KEGG pathway ala03250
Organism: Acinetobacter larvae (Prokaryotes > Bacteria > other Gammaproteobacteria > Acinetobacter)
Projected from a reference pathway through KEGG orthologs, so not all of it need apply to this organism.
Class: Genetic Information Processing > Information processing in viruses

[Genes]
* BFG52_00330: peptidylprolyl isomerase A [K03767; EC 5.2.1.8]
